Organism: Setaria italica
Source: MapMan bin assignment (PLAZA 5.0)

Genes assigned to this bin (4):
Seita.9G240200, Seita.9G146600, Seita.3G401000, Seita.9G537600

MapMan bin: Vesicle trafficking > post-Golgi trafficking > vesicle tethering > RAB-GTPase activities > F-class RAB GTPase
Identifier: 22.3.4.1.6
Parent bin: Vesicle trafficking > post-Golgi trafficking > vesicle tethering > RAB-GTPase activities
